A KEGG organism pathway
Organism: Benincasa hispida (wax gourd) (Eukaryotes > Plants > Eudicots > Cucumber family)
Genes are placed on KEGG's reference pathway by orthology. The organism may not use every step.

Reactions:
L-Serine <=> D-Serine (R00589, EC 5.1.1.18). Catalysed by serine racemase: SR (120067688).
D-Cysteine => Pyruvate. D-Cysteine + H2O <=> Hydrogen sulfide + Ammonia + Pyruvate (R01874, EC 4.4.1.15). Catalysed by D-cysteine desulfhydrase: 120082154, D-CDES (120083541).
LL-2,6-Diaminoheptanedioate <=> meso-2,6-Diaminoheptanedioate (R02735, EC 5.1.1.7). Catalysed by diaminopimelate epimerase: 120072606.
meso-2,6-Diaminoheptanedioate => L-Lysine. meso-2,6-Diaminoheptanedioate <=> L-Lysine + CO2 (R00451, EC 4.1.1.20). Catalysed by diaminopimelate decarboxylase: 120089388.

The pathway described above: D-Amino acid metabolism - Benincasa hispida (wax gourd)
KEGG pathway bhj00470
Class: Metabolism > Metabolism of other amino acids
